Mismatch repair - Formosa sp. Hel1_33_131
KEGG pathway for03430
Organism: Formosa sp. Hel1_33_131 (Prokaryotes > Bacteria > Bacteroidota > Formosa)
Genes are placed on KEGG's reference pathway by orthology. The organism may not use every step.
Class: Genetic Information Processing > Replication and repair

[Genes]
FORMB_10330: DNA mismatch repair protein MutS [K03555]
FORMB_22780: recombination inhibitory protein MutS2 [K07456]
FORMB_01600: DNA mismatch repair protein MutL [K03572]
FORMB_00800: ATP-dependent DNA helicase UvrD/PcrA [K03657; EC 5.6.2.4]
FORMB_10820: recombinase RecJ [K07462; EC 3.1.-.-]
FORMB_15830: single-stranded DNA-binding protein [K03111]
FORMB_20140: single-stranded DNA-binding protein [K03111]
FORMB_19760: DNA polymerase III alpha subunit [K02337; EC 2.7.7.7]
dnaN (FORMB_00010): DNA polymerase III beta subunit [K02338; EC 2.7.7.7]
FORMB_25910: DNA polymerase III subunits gamma and tau [K02343; EC 2.7.7.7]
FORMB_01390: DNA polymerase III delta subunit [K02340; EC 2.7.7.7]
FORMB_12740: DNA polymerase III delta prime subunit [K02341; EC 2.7.7.7]
FORMB_03730: DNA polymerase III epsilon subunit [K02342; EC 2.7.7.7]
FORMB_21710: DNA polymerase III epsilon subunit [K02342; EC 2.7.7.7]
FORMB_03990: NAD-dependent DNA ligase LigA [K01972; EC 6.5.1.2]
FORMB_25070: methyltransferase [K06223; EC 2.1.1.72]
